# ESAM
Organism: Bos taurus

Receptors in cell-cell communication lists:
1. ESAM: listed by ConnectomeDB2025; inferred from the human pair; PMID 11279107